One subsystem of Flavobacterium_sp_S1_bc01_testmultiplegenomes (TheMEMOLab/SalmonMicrobialGenomeAtlas_SMGA), a genome-scale metabolic model of Flavobacterium sp. S1: 10 reactions and 19 genes.

reaction | equation | compartment | EC | gene rule | PMID
Alanine dehydrogenase (EC 1.4.1.1) | L-alanine + H2O + NAD+ ⇌ H+ + NADH + Ammonium + Pyruvate | cytosol | - | Flavobacterium_sp._S1_bc01__testmultiplegenomes.RAST.CDS.3442 | -
Alanine Racemase | L-alanine ⇌ D-alanine | cytosol | 5.1.1.1 | Flavobacterium_sp._S1_bc01__testmultiplegenomes.RAST.CDS.2965 or Flavobacterium_sp._S1_bc01__testmultiplegenomes.RAST.CDS.1221 or Flavobacterium_sp._S1_bc01__testmultiplegenomes.RAST.CDS.2966 | -
D-alanine--D-alanine ligase (EC 6.3.2.4) | 2 D-alanine + ATP → ADP + D-Alanyl-D-alanine + H+ + phosphate | cytosol | - | Flavobacterium_sp._S1_bc01__testmultiplegenomes.RAST.CDS.27 | -
D-alanine-D-alanine dipeptidase | D-Alanyl-D-alanine + H2O → 2 D-alanine | cytosol | 3.4.13.22 | Flavobacterium_sp._S1_bc01__testmultiplegenomes.RAST.CDS.101 | -
Argininosuccinate Lyase | N(omega)-(L-Arginino)succinate ⇌ L-arginine + Fumarate | cytosol | 4.3.2.1 | Flavobacterium_sp._S1_bc01__testmultiplegenomes.RAST.CDS.3536 or Flavobacterium_sp._S1_bc01__testmultiplegenomes.RAST.CDS.3537 | -
Argininosuccinate Synthase | L-aspartate + ATP + L-citrulline → AMP + N(omega)-(L-Arginino)succinate + H+ + Diphosphate | cytosol | 6.3.4.5 | Flavobacterium_sp._S1_bc01__testmultiplegenomes.RAST.CDS.3528 | -
Asparagine Synthase (Glutamine-Hydrolysing) | L-aspartate + ATP + L-glutamine + H2O → AMP + L-asparagine + L-glutamate + H+ + Diphosphate | cytosol | 6.3.5.4 | Flavobacterium_sp._S1_bc01__testmultiplegenomes.RAST.CDS.758 or Flavobacterium_sp._S1_bc01__testmultiplegenomes.RAST.CDS.2355 or Flavobacterium_sp._S1_bc01__testmultiplegenomes.RAST.CDS.2353 or Flavobacterium_sp._S1_bc01__testmultiplegenomes.RAST.CDS.635 or Flavobacterium_sp._S1_bc01__testmultiplegenomes.RAST.CDS.745 | -
L-Asparagine Amidohydrolase / Cyanoamino Acid Metabolism / Nitrogen Metabolism Ec:3.5.1.1 Ec:3.5.1.38 | L-asparagine + H2O → L-aspartate + Ammonium | cytosol | - | Flavobacterium_sp._S1_bc01__testmultiplegenomes.RAST.CDS.1229 | -
L-aspartase | L-aspartate → Fumarate + Ammonium | cytosol | 4.3.1.1 | Flavobacterium_sp._S1_bc01__testmultiplegenomes.RAST.CDS.2686 | -
Aspartate Transaminase | 2-Oxoglutarate + L-aspartate ⇌ L-glutamate + Oxaloacetate | cytosol | 2.6.1.1 | Flavobacterium_sp._S1_bc01__testmultiplegenomes.RAST.CDS.992 or (Flavobacterium_sp._S1_bc01__testmultiplegenomes.RAST.CDS.2035 or Flavobacterium_sp._S1_bc01__testmultiplegenomes.RAST.CDS.992 or Flavobacterium_sp._S1_bc01__testmultiplegenomes.RAST.CDS.2282) | -

Subsystem: Alanine and aspartate metabolism